Pathway: Ribosome biogenesis in eukaryotes - Ciconia boyciana (Oriental stork)
KEGG pathway cboy03008
Organism: Ciconia boyciana (Oriental stork) (Eukaryotes > Animals > Birds > other Neoaves)
Projected from a reference pathway through KEGG orthologs, so not all of it need apply to this organism.
Only part of this genome's gene assignments is listed here.
Class: Genetic Information Processing > Translation

Genes
* POP1 (140647481): ribonuclease P/MRP protein subunit POP1 [K01164; EC 3.1.26.5]
* 140645931: small subunit 18S ribosomal RNA [K01979]
* 140647304: casein kinase II subunit alpha [K03097; EC 2.7.11.1]
* CSNK2A2 (140656467): casein kinase II subunit alpha [K03097; EC 2.7.11.1]
* CSNK2A1 (140659322): casein kinase II subunit alpha [K03097; EC 2.7.11.1]
* CSNK2B (140644750): casein kinase II subunit beta [K03115]
* EIF6 (140659569): translation initiation factor 6 [K03264]
* POP5 (140660136): ribonuclease P/MRP protein subunit POP5 [K03537; EC 3.1.26.5]
* POP4 (140657004): ribonuclease P protein subunit POP4 [K03538; EC 3.1.26.5]
* RPP30 (140655838): ribonuclease P/MRP protein subunit RPP1 [K03539; EC 3.1.26.5]
* DROSHA (140647920): ribonuclease III [K03685; EC 3.1.26.3]
* GTPBP4 (140648522): nucleolar GTP-binding protein [K06943]
* RIOK1 (140647980): RIO kinase 1 [K07178; EC 2.7.11.1]
* RIOK2 (140651059): RIO kinase 2 [K07179; EC 2.7.11.1]
* NMD3 (140654707): 60S ribosomal export protein NMD3 [K07562]
* RAN (140660081): GTP-binding nuclear protein Ran [K07936]
* RCL1 (140650464): RNA 3'-terminal phosphate cyclase-like protein [K11108]
* GAR1 (140652358): H/ACA ribonucleoprotein complex subunit 1 [K11128]
* NHP2 (140656568): H/ACA ribonucleoprotein complex subunit 2 [K11129]
* NOP10 (140645801): H/ACA ribonucleoprotein complex subunit 3 [K11130]
* DKC1 (140658736): H/ACA ribonucleoprotein complex subunit 4 [K11131; EC 5.4.99.-]
* NOB1 (140656826): RNA-binding protein NOB1 [K11883]
* XRN1 (140653826): 5'-3' exoribonuclease 1 [K12618; EC 3.1.13.-]
* XRN2 (140649844): 5'-3' exoribonuclease 2 [K12619; EC 3.1.13.-]
* SNU13 (140654612): U4/U6 small nuclear ribonucleoprotein SNU13 [K12845]
* REXO2 (140661825): oligoribonuclease [K13288; EC 3.1.-.-]
* NXF1 (140660163): nuclear RNA export factor [K14284]
* NXT2 (140658391): NTF2-related export protein 1/2 [K14285]
* XPO1 (140649788): exportin-1 [K14290]
* NAT10 (140653561): N-acetyltransferase 10 [K14521; EC 2.3.1.-]
* RPP25L (140651199): ribonucleases P/MRP protein subunit RPP25 [K14525; EC 3.1.26.5]
* RPP25 (140655922): ribonucleases P/MRP protein subunit RPP25 [K14525; EC 3.1.26.5]
* POP7 (140645346): ribonuclease P/MRP protein subunit RPP20 [K14527; EC 3.1.26.5]
* RPP40 (140647968): ribonucleases P/MRP protein subunit RPP40 [K14530; EC 3.1.26.5]
* EFL1 (140655717): ribosome assembly protein 1 [K14536; EC 3.6.5.-]
* GNL2 (140662021): nuclear GTP-binding protein [K14537]
* GNL3L (140645541): nuclear GTP-binding protein [K14538]
* GNL3 (140658013): nuclear GTP-binding protein [K14538]
* LSG1 (140654560): large subunit GTPase 1 [K14539; EC 3.6.1.-]
* NOL6 (140650860): U3 small nucleolar RNA-associated protein 22 [K14544]
* RRP7A (140654478): ribosomal RNA-processing protein 7 [K14545]
* WDR43 (140649622): U3 small nucleolar RNA-associated protein 5 [K14546]
* UTP4 (140656423): U3 small nucleolar RNA-associated protein 4 [K14548]
* UTP15 (140651182): U3 small nucleolar RNA-associated protein 15 [K14549]
* WDR75 (140657416): NET1-associated nuclear protein 1 (U3 small nucleolar RNA-associated protein 17) [K14552]
* UTP18 (140660515): U3 small nucleolar RNA-associated protein 18 [K14553]
* WDR36 (140651141): U3 small nucleolar RNA-associated protein 21 [K14554]
* TBL3 (140659144): U3 small nucleolar RNA-associated protein 13 [K14555]
* WDR3 (140660224): U3 small nucleolar RNA-associated protein 12 [K14556]
* UTP6 (140660364): U3 small nucleolar RNA-associated protein 6 [K14557]
* PWP2 (140644601): periodic tryptophan protein 2 [K14558]
* MPHOSPH10 (140655453): U3 small nucleolar RNA-associated protein MPP10 [K14559]
* IMP3 (140650268): U3 small nucleolar ribonucleoprotein protein IMP3 [K14560]
* IMP4 (140645563): U3 small nucleolar ribonucleoprotein protein IMP4 [K14561]
* 140644972: rRNA 2'-O-methyltransferase fibrillarin [K14563; EC 2.1.1.-]
* NOP58 (140657201): nucleolar protein 58 [K14565]
* FCF1 (140652630): U3 small nucleolar RNA-associated protein 24 [K14566]
* UTP14A (140658647): U3 small nucleolar RNA-associated protein 14 [K14567]
* BMS1 (140655800): ribosome biogenesis protein BMS1 [K14569]
* REXO1 (140643419): RNA exonuclease [K14570; EC 3.1.-.-]
* REXO5 (140658833): RNA exonuclease [K14570; EC 3.1.-.-]
* NVL (140649585): ribosome biogenesis ATPase [K14571]
* MDN1 (140648956): midasin [K14572]
* RBM28 (140649396): nucleolar protein 4 [K14573]
* SBDS (140660842): ribosome maturation protein SDO1 [K14574]
* AFG2A (140652243): ATPase family gene 2 protein homolog A [K14575]
* AK6 (140651328): adenylate kinase [K18532; EC 2.7.4.3]
